Organism: Pelagerythrobacter marensis KCTC 22370, genome GCF_001028625.1 (Alphaproteobacteria); 5 of 13 orthologous groups of one pathway present.

- PanB, Ketopantoate hydroxymethyltransferase (COG0413; EC 2.1.2.11): AM2010_RS05190 (WP_047806174.1, 289 aa)
- PanC, Pantothenate synthetase (pantoate--beta-alanine ligase, AMP-forming) (COG0414; EC 6.3.2.1): AM2010_RS10645 (WP_047807043.1, 288 aa)
- CoaBC, Phosphopantothenoylcysteine synthetase (COG0452; EC 4.1.1.36;EC 6.3.2.5): AM2010_RS13570 (WP_047807524.1, 427 aa)
- CoaD, Phosphopantetheine adenylyltransferase (COG0669; EC 2.7.7.3): AM2010_RS04105 (WP_047805991.1, 175 aa)
- CoaE, Dephospho-CoA kinase (COG0237; EC 2.7.1.24): AM2010_RS11335 (WP_047807155.1, 199 aa)
Not found in this genome: PanE (COG1893), PanD (COG0853), GadA (COG0076), aPPS (COG1701), CoaA (COG1072), PanK (COG5146), PoK (COG1829), CAB4 (COG1019)

Pathway or system: Pantothenate/CoA biosynthesis.
